# beta-Alanine metabolism - Rhizorhabdus wittichii RW1
KEGG pathway swi00410
Organism: Rhizorhabdus wittichii RW1 (Prokaryotes > Bacteria > Alphaproteobacteria > Rhizorhabdus)
The steps and any description are KEGG's general ones. This genome's genes are matched to them by orthology.
Class: Metabolism > Metabolism of other amino acids

Reactions:
Propenoyl-CoA <=> 3-Hydroxypropionyl-CoA. 3-Hydroxypropionyl-CoA <=> Propenoyl-CoA + H2O (R03045, EC 4.2.1.17). Catalysed by enoyl-CoA hydratase: Swit_0648, Swit_1803.
3-Oxopropanoate => Acetyl-CoA. 3-Oxopropanoate + CoA + NAD+ <=> Acetyl-CoA + CO2 + NADH + H+ (R00705, EC 1.2.1.18, 1.2.1.27). Catalysed by malonate-semialdehyde dehydrogenase (acetylating) / methylmalonate-semialdehyde dehydrogenase: Swit_0652, Swit_4138, Swit_5017.
3-Oxopropanoate => Acetyl-CoA. 3-Oxopropanoate + CoA + NADP+ <=> Acetyl-CoA + CO2 + NADPH + H+ (R00706, EC 1.2.1.18). Catalysed by malonate-semialdehyde dehydrogenase (acetylating) / methylmalonate-semialdehyde dehydrogenase: Swit_0652, Swit_4138, Swit_5017.
beta-Alanine <=> 3-Oxopropanoate. beta-Alanine + 2-Oxoglutarate <=> 3-Oxopropanoate + L-Glutamate (R00908, EC 2.6.1.19). Catalysed by 4-aminobutyrate aminotransferase / (S)-3-amino-2-methylpropionate transaminase / 5-aminovalerate transaminase: Swit_4167, Swit_4211.
beta-Alanine => Pantothenate. ATP + (R)-Pantoate + beta-Alanine <=> AMP + Diphosphate + Pantothenate (R02473, EC 6.3.2.1). Catalysed by pantoate--beta-alanine ligase: Swit_2788.
3-Aminopropanal => beta-Alanine. 3-Aminopropanal + NAD+ + H2O <=> beta-Alanine + NADH + H+ (R00904, EC 1.2.1.3). Catalysed by aldehyde dehydrogenase (NAD+): Swit_0382, Swit_1000, Swit_1545, Swit_1618, Swit_1979, Swit_4298.
Spermidine => 1,3-Diaminopropane + 4-Aminobutyraldehyde. Spermidine + Oxygen + H2O <=> 1,3-Diaminopropane + 4-Aminobutyraldehyde + Hydrogen peroxide (R01914, EC 1.5.99.6). Catalysed by spermidine dehydrogenase: Swit_1075, Swit_4617.
4-Aminobutyraldehyde => 4-Aminobutanoate. 4-Aminobutyraldehyde + NAD+ + H2O <=> 4-Aminobutanoate + NADH + H+ (R02549, EC 1.2.1.3). Catalysed by aldehyde dehydrogenase (NAD+): Swit_0382, Swit_1000, Swit_1545, Swit_1618, Swit_1979, Swit_4298.
